Organism: Marchantia polymorpha
Source: MapMan bin assignment (MapMan store resource 538)

Genes assigned to this bin (1):
- mapoly0072s0081

MapMan bin: External stimuli response > carbon dioxide > sensing and signalling > bicarbonate signal transducer (RHC1)
Identifier: 26.2.1.1
Parent bin: External stimuli response > carbon dioxide > sensing and signalling
